Organism: Zea mays

Ligands in cell-cell communication lists:
1. A0A317YIA2: listed by PlantPhoneDB; from orthologs
2. B6SZ93: listed by PlantPhoneDB; from orthologs
3. LOC100281815: listed by PlantPhoneDB; from orthologs

Receptor: A0A3L6FHQ7